Lipid metabolism > lipid degradation > fatty acid degradation > glyoxylate cycle > acetate-malate shunt > peroxisomal acetyl-CoA synthetase (ACN/BZU)
Pisum sativum, MapMan bin assignment (PLAZA 5.0)

Identifier: 5.7.3.6.6.1
Parent bin: Lipid metabolism > lipid degradation > fatty acid degradation > glyoxylate cycle > acetate-malate shunt

Genes assigned to this bin (2):
- Psat1g138680
- Psat4g023320
